Pathway: One carbon pool by folate - Ferrimonas lipolytica
KEGG pathway fes00670
Organism: Ferrimonas lipolytica (Prokaryotes > Bacteria > other Gammaproteobacteria > Ferrimonas)
Derived from the reference map by orthology, which does not show that the pathway is active here.
Class: Metabolism > Metabolism of cofactors and vitamins

C1-unit interconversion, prokaryotes (module M00140, complete in this genome):
(1) Tetrahydrofolate <=> 5,10-Methylenetetrahydrofolate. 5,10-Methylenetetrahydrofolate + Glycine + H2O <=> Tetrahydrofolate + L-Serine (R00945, EC 2.1.2.1). Catalysed by glycine hydroxymethyltransferase: HER31_12120.
(2) 5,10-Methylenetetrahydrofolate <=> 5,10-Methenyltetrahydrofolate. 5,10-Methylenetetrahydrofolate + NADP+ <=> 5,10-Methenyltetrahydrofolate + NADPH (R01220, EC 1.5.1.5). Catalysed by methylenetetrahydrofolate dehydrogenase (NADP+) / methenyltetrahydrofolate cyclohydrolase: folD (HER31_09950).
(3) 5,10-Methenyltetrahydrofolate <=> 10-Formyltetrahydrofolate. 5,10-Methenyltetrahydrofolate + H2O <=> 10-Formyltetrahydrofolate + H+ (R01655, EC 3.5.4.9). Catalysed by methylenetetrahydrofolate dehydrogenase (NADP+) / methenyltetrahydrofolate cyclohydrolase: folD.
(4) 10-Formyltetrahydrofolate <=> Tetrahydrofolate. Tetrahydrofolate + Formate + ATP <=> ADP + Orthophosphate + 10-Formyltetrahydrofolate (R00943, EC 6.3.4.3). Catalysed by formate--tetrahydrofolate ligase: HER31_03380.

Further reactions:
  L-Methionine => S-Adenosyl-L-methionine. Orthophosphate + Diphosphate + S-Adenosyl-L-methionine <=> ATP + L-Methionine + H2O (R00177, EC 2.5.1.6). Catalysed by S-adenosylmethionine synthetase: HER31_00560.
  5-Methyltetrahydrofolate <=> Tetrahydrofolate. 5-Methyltetrahydrofolate + L-Homocysteine <=> Tetrahydrofolate + L-Methionine (R00946, EC 2.1.1.13). Catalysed by 5-methyltetrahydrofolate--homocysteine methyltransferase: metH (HER31_10835).
  Tetrahydrofolate <=> 5,10-Methylenetetrahydrofolate. [Protein]-S8-aminomethyldihydrolipoyllysine + Tetrahydrofolate <=> Dihydrolipoylprotein + 5,10-Methylenetetrahydrofolate + Ammonia (R04125, EC 2.1.2.10). Catalysed by glycine cleavage system T protein (aminomethyltransferase): gcvT (HER31_12620).
  5,10-Methylenetetrahydrofolate <=> Dihydrofolate. dUMP + 5,10-Methylenetetrahydrofolate <=> Dihydrofolate + dTMP (R02101, EC 2.1.1.45). Catalysed by thymidylate synthase: HER31_11800.
  Dihydrofolate <=> Tetrahydrofolate. Tetrahydrofolate + NAD+ <=> Dihydrofolate + NADH + H+ (R00936, EC 1.5.1.3). Catalysed by dihydrofolate reductase: folA (HER31_13535).
  Dihydrofolate <=> Tetrahydrofolate. Tetrahydrofolate + NADP+ <=> Dihydrofolate + NADPH + H+ (R00939, EC 1.5.1.3). Catalysed by dihydrofolate reductase: folA.
  5,10-Methylenetetrahydrofolate => 5-Methyltetrahydrofolate. 5-Methyltetrahydrofolate + NAD+ <=> 5,10-Methylenetetrahydrofolate + NADH + H+ (R07168, EC 1.5.1.54). Catalysed by methylenetetrahydrofolate reductase (NADH): metF (HER31_14250).
  5,10-Methenyltetrahydrofolate => Folinic acid. Folinic acid <=> 5,10-Methenyltetrahydrofolate + H2O (R02300, EC 2.1.2.10). Catalysed by glycine cleavage system T protein (aminomethyltransferase): gcvT.
  Folinic acid => 5,10-Methenyltetrahydrofolate. ATP + Folinic acid + H+ <=> ADP + Orthophosphate + 5,10-Methenyltetrahydrofolate (R02301, EC 6.3.3.2). Catalysed by 5-formyltetrahydrofolate cyclo-ligase: HER31_12665.
  5,10-Methenyltetrahydrofolate => Tetrahydrofolate. 5'-Phosphoribosylglycinamide + 5,10-Methenyltetrahydrofolate + H2O <=> 5'-Phosphoribosyl-N-formylglycinamide + Tetrahydrofolate (R04326, EC 2.1.2.2). Catalysed by phosphoribosylglycinamide formyltransferase 1: purN (HER31_08610).
  10-Formyltetrahydrofolate => Tetrahydrofolate. 10-Formyltetrahydrofolate + H2O <=> Formate + Tetrahydrofolate (R00944, EC 3.5.1.10). Catalysed by formyltetrahydrofolate deformylase: purU (HER31_11570).
  10-Formyltetrahydrofolate <=> Tetrahydrofolate. 10-Formyltetrahydrofolate + 5'-Phosphoribosylglycinamide <=> Tetrahydrofolate + 5'-Phosphoribosyl-N-formylglycinamide (R04325, EC 2.1.2.2). Catalysed by phosphoribosylglycinamide formyltransferase 1: purN.
  10-Formyltetrahydrofolate <=> Tetrahydrofolate. 10-Formyltetrahydrofolate + 1-(5'-Phosphoribosyl)-5-amino-4-imidazolecarboxamide <=> Tetrahydrofolate + 1-(5'-Phosphoribosyl)-5-formamido-4-imidazolecarboxamide (R04560, EC 2.1.2.3). Catalysed by phosphoribosylaminoimidazolecarboxamide formyltransferase / IMP cyclohydrolase: purH (HER31_17740).
  Folate => Tetrahydrofolate. Tetrahydrofolate + 2 NAD+ <=> Folate + 2 NADH + 2 H+ (R00937, EC 1.5.1.3). Catalysed by dihydrofolate reductase: folA.
  Folate => Tetrahydrofolate. Tetrahydrofolate + 2 NADP+ <=> Folate + 2 NADPH + 2 H+ (R00940, EC 1.5.1.3). Catalysed by dihydrofolate reductase: folA.
  Folate <=> Dihydrofolate. Dihydrofolate + NAD+ <=> Folate + NADH + H+ (R02235, EC 1.5.1.3). Catalysed by dihydrofolate reductase: folA.
  Folate <=> Dihydrofolate. Dihydrofolate + NADP+ <=> Folate + NADPH + H+ (R02236, EC 1.5.1.3). Catalysed by dihydrofolate reductase: folA.

Other genes on the map:
  gcvP (HER31_12610): aminomethyl-transferring glycine dehydrogenase [K00281; EC 1.4.4.2]
  lpdA (HER31_17625): dihydrolipoyl dehydrogenase [K00382; EC 1.8.1.4]
  gcvH (HER31_12615): glycine cleavage system protein GcvH [K02437]

Modules complete in this genome:
  Tetrahydrofolate biosynthesis, GTP => THF (M00126)
  C1-unit interconversion, prokaryotes (M00140)
  Glycine cleavage system (M00621)
